Oxidative phosphorylation - Diprion similis
KEGG pathway dsm00190
Organism: Diprion similis (Eukaryotes > Animals > Insects > Hymenoptera)
The steps and any description are KEGG's general ones. This genome's genes are matched to them by orthology.
Class: Metabolism > Energy metabolism

[Reactions]
Succinate + Quinone => Fumarate + Hydroquinone. Quinone + Succinate <=> Hydroquinone + Fumarate (R02164, EC 1.3.5.1). Catalysed by succinate dehydrogenase (ubiquinone) flavoprotein subunit: SdhA (124416487), 124416489; succinate dehydrogenase (ubiquinone) iron-sulfur subunit: SdhB (124404794), 124410288; succinate dehydrogenase (ubiquinone) cytochrome b560 subunit: 124409449; succinate dehydrogenase (ubiquinone) membrane anchor subunit: SdhD (124407914).
Ubiquinone + NADH + H+ => Ubiquinol + NAD+. Ubiquinone + NADH + H+ + 4 H+ <=> Ubiquinol + NAD+ + 4 H+ (R11945, EC 7.1.1.2). Catalysed by NADH-ubiquinone oxidoreductase chain 5: 124415518; NADH-ubiquinone oxidoreductase chain 6: 124415328; NADH dehydrogenase (ubiquinone) Fe-S protein 1: ND-75 (124416135); NADH dehydrogenase (ubiquinone) Fe-S protein 2: 124409926, 124409927; NADH dehydrogenase (ubiquinone) Fe-S protein 3: ND-30 (124404765); NADH dehydrogenase (ubiquinone) Fe-S protein 7: 124410706; NADH dehydrogenase (ubiquinone) Fe-S protein 8: ND-23 (124407777); NADH dehydrogenase (ubiquinone) flavoprotein 1: ND-51 (124411672); NADH dehydrogenase (ubiquinone) flavoprotein 2: ND-24 (124416352).
Ubiquinone + Succinate <=> Ubiquinol + Fumarate (R13223, EC 1.3.5.1). Catalysed by succinate dehydrogenase (ubiquinone) flavoprotein subunit: SdhA, 124416489; succinate dehydrogenase (ubiquinone) iron-sulfur subunit: SdhB, 124410288.

[Other genes on the map]
ND-18 (124415994): NADH dehydrogenase [ubiquinone] iron-sulfur protein 4, mitochondrial [K03937]
ND-15 (124411760): NADH dehydrogenase [ubiquinone] iron-sulfur protein 5 [K03938]
ND-13A (124405087): NADH dehydrogenase [ubiquinone] iron-sulfur protein 6, mitochondrial [K03939]
ND-MWFE (124406016): uncharacterized protein LOC124406016 [K03945]
ND-B8 (124411062): NADH dehydrogenase [ubiquinone] 1 alpha subcomplex subunit 2 [K03946]
ND-MLRQ (124407703): cytochrome c oxidase subunit NDUFA4 [K03948]
ND-13B (124416167): NADH dehydrogenase [ubiquinone] 1 alpha subcomplex subunit 5 [K03949]
ND-B14 (124405816): NADH dehydrogenase [ubiquinone] 1 alpha subcomplex subunit 6 [K03950]
124407544: NADH dehydrogenase [ubiquinone] 1 alpha subcomplex subunit 7-like [K03951]
ND-19 (124409824): NADH dehydrogenase [ubiquinone] 1 alpha subcomplex subunit 8 isoform X1 [K03952]
ND-39 (124412091): NADH dehydrogenase [ubiquinone] 1 alpha subcomplex subunit 9, mitochondrial [K03953]
ND-42 (124409972): NADH dehydrogenase [ubiquinone] 1 alpha subcomplex subunit 10, mitochondrial [K03954]
ND-B14.7 (124410679): uncharacterized protein LOC124410679 [K03956]
ND-B17.2 (124409558): probable NADH dehydrogenase [ubiquinone] 1 alpha subcomplex subunit 12 [K11352]
ND-B16.6 (124407420): NADH dehydrogenase [ubiquinone] 1 alpha subcomplex subunit 13 [K11353]
ND-MNLL (124404423): NADH dehydrogenase [ubiquinone] 1 beta subcomplex subunit 1 [K03957]
Ndufb2 (124406609): NADH dehydrogenase [ubiquinone] 1 beta subcomplex subunit 2, mitochondrial-like [K03958]
ND-B12 (124416292): NADH dehydrogenase [ubiquinone] 1 beta subcomplex subunit 3 [K03959]
ND-B15 (124408912): NADH dehydrogenase [ubiquinone] 1 beta subcomplex subunit 4 [K03960]
ND-SGDH (124410014): NADH dehydrogenase [ubiquinone] 1 beta subcomplex subunit 5, mitochondrial [K03961]
ND-B17 (124409326): uncharacterized protein LOC124409326 [K03962]
ND-B18 (124410032): NADH dehydrogenase [ubiquinone] 1 beta subcomplex subunit 7 [K03963]
ND-ASHI (124407173): NADH dehydrogenase [ubiquinone] 1 beta subcomplex subunit 8, mitochondrial [K03964]
ND-B22 (124412718): NADH dehydrogenase [ubiquinone] 1 beta subcomplex subunit 9 [K03965]
ND-PDSW (124408322): NADH dehydrogenase [ubiquinone] 1 beta subcomplex subunit 10 [K03966]
NP15.6 (124408234): NADH dehydrogenase [ubiquinone] 1 beta subcomplex subunit 11, mitochondrial [K11351]
ND-B14.5B (124406891): NADH dehydrogenase [ubiquinone] 1 subunit C2 [K03968]
RFeSP (124406406): cytochrome b-c1 complex subunit Rieske, mitochondrial isoform X1 [K00411; EC 7.1.1.8]
124411413: cytochrome b-c1 complex subunit Rieske, mitochondrial-like [K00411; EC 7.1.1.8]
124405566: cytochrome c1-2, heme protein, mitochondrial-like [K00413]
Cyt-c1 (124415000): cytochrome c1, heme protein, mitochondrial-like [K00413]
UQCR-C2 (124408214): cytochrome b-c1 complex subunit 2, mitochondrial [K00415]
UQCR-11 (124407816): cytochrome b-c1 complex subunit 6, mitochondrial [K00416]
124411278: cytochrome b-c1 complex subunit 7-like [K00417]
UQCR-Q (124411960): cytochrome b-c1 complex subunit 8 [K00418]
ox (124407274): cytochrome b-c1 complex subunit 9 [K00419]
Cox10 (124408139): protoheme IX farnesyltransferase, mitochondrial isoform X1 [K02257; EC 2.5.1.141]
124415517: LOW QUALITY PROTEIN: cytochrome c oxidase subunit 2-like [K02261]
124407686: cytochrome c oxidase subunit 4 isoform 1, mitochondrial-like [K02263]
COX5A (124415143): cytochrome c oxidase subunit 5A, mitochondrial [K02264]
124404524: cytochrome c oxidase subunit 5B, mitochondrial-like [K02265]
COX6B (124413919): cytochrome c oxidase subunit 12, mitochondrial [K02267]
COX7C (124409751): cytochrome c oxidase subunit 7C, mitochondrial-like [K02272]
124412852: cytochrome c oxidase assembly protein COX15 homolog [K02259; EC 1.17.99.9]
124412610: cytochrome c-1-like [K08738]
124416142: cytochrome c-2 [K08738]
blw (124410320): ATP synthase subunit alpha, mitochondrial [K02132]
ATPsynbeta (124409525): ATP synthase subunit beta, mitochondrial [K02133; EC 7.1.2.2]
ATPsyngamma (124408493): ATP synthase subunit gamma, mitochondrial [K02136]
ATPsyndelta (124415975): ATP synthase subunit delta, mitochondrial [K02134]
124413949: protein stunted-like isoform X1 [K02135]
ATPsynO (124408574): ATP synthase subunit O, mitochondrial [K02137]
ATPsynB (124414511): ATP synthase subunit b, mitochondrial [K02127]
ATPsynC (124415826): ATP synthase lipid-binding protein, mitochondrial [K02128]
124405361: ATP synthase subunit d, mitochondrial-like [K02138]
ATPsynE (124411862): ATP synthase subunit e, mitochondrial [K02129]
ATPsynF (124408112): putative ATP synthase subunit f, mitochondrial isoform X1 [K02130]
124406969: ATP synthase subunit g, mitochondrial-like [K02140]
ATPsynCF6 (124408224): ATP synthase-coupling factor 6, mitochondrial [K02131]
124411929: V-type proton ATPase catalytic subunit A-like [K02145; EC 7.1.2.2]
124413212: V-type proton ATPase catalytic subunit
Vha44 (124414905): V-type proton ATPase subunit [K02148]

[Modules complete in this genome]
NADH dehydrogenase (ubiquinone) Fe-S protein/flavoprotein complex, mitochondria (M00143)
Succinate dehydrogenase (ubiquinone) (M00148)
